Organism: Pseudomonas asplenii. Proteins placed by automatic annotation (unreviewed entries).

Sub-pathway: FAD from FMN
Step 1 of 1: FAD synthase (EC 2.7.7.2); riboflavin kinase (EC 2.7.1.26). Genes: PF66_04395 (A0A0M9GEU0), SAMN05216598_0614 (A0A1H1PPC7)
  FMN + ATP + H(+) = FAD + diphosphate [RHEA:17237]
  riboflavin + ATP = FMN + ADP + H(+) [RHEA:14357]

Pathway: FAD biosynthesis (cofactor biosynthesis) in Pseudomonas asplenii.
